lipid IVA biosynthesis in Hypericibacter adhaerens
Subsystem of Hypericibacter-adhaerens (paromita98/RECONSTRUCTION-OF-GENOME-SCALE-METABOLIC-MODEL), a genome-scale metabolic model of Hypericibacter adhaerens. It holds 6 reactions and 3 genes.

1. (R)-3-Hydroxytetradecanoly-[acyl-carrier-protein]:UDP-N-acetyl-glucosamine 3-O-(3-hydroxytetradecanoyl)transferase (rxn06729_c0), EC 2.3.1.129
   UDP-N-acetylglucosamine + HMA -> UDP-3-O-(beta-hydroxymyristoyl)-N-acetylglucosamine + ACP  (cytosol)
   Genes: NZ_CP042582_1_2578558_2577824

2. UDP-3-O-[(3R)-3-hydroxymyristoyl]-N-acetylglucosamine amidohydrolase (rxn03146_c0), EC 3.5.1.108
   H2O + UDP-3-O-(beta-hydroxymyristoyl)-N-acetylglucosamine <-> Acetate + UDP-3-O-(beta-hydroxymyristoyl)-D-glucosamine  (cytosol)
   Genes: NZ_CP042582_1_1267974_1267138

3. (3R)-3-hydroxymyristoyl-[acyl-carrier protein]:UDP-3-O-[(3R)-3-hydroxymyristoyl]-alpha-D-glucosamine N-acetyltransferase (rxn06723_c0), EC 2.3.1.191
   UDP-3-O-(beta-hydroxymyristoyl)-D-glucosamine + HMA -> H+ + UDP-2,3-bis(3-hydroxytetradecanoyl)glucosamine + ACP  (cytosol)

4. UDP-2,3-bis[(3R)-3-hydroxymyristoyl]-alpha-D-glucosamine 2,3-bis[(3R)-3-hydroxymyristoyl]-beta-D-glucosaminyl 1-phosphate phosphohydrolase (rxn03130_c0), EC 3.6.1.54
   H2O + UDP-2,3-bis(3-hydroxytetradecanoyl)glucosamine -> 2 H+ + UMP + Lipid X  (cytosol)

5. UDP-2,3-bis(3-hydroxytetradecanoyl)glucosamine:2,3-bis-(3-hydroxytetradecanoyl)-alpha-D-glucosaminyl-1-phosphate 2,3-bis(3-hydroxytetradecanoyl)-glucosaminyltransferase (rxn03159_c0), EC 2.4.1.182
   UDP-2,3-bis(3-hydroxytetradecanoyl)glucosamine + Lipid X <-> UDP + Lipid A disaccharide  (cytosol)
   Genes: NZ_CP042582_1_2576899_2575874

6. ATP:2,3,2',3'-tetrakis(3-hydroxytetradecanoyl)-D-glucosaminyl-beta-D-1,6-glucosaminyl-alpha-phosphate 4-O'-phosphotransferase (rxn03181_c0), EC 2.7.1.130
   ATP + Lipid A disaccharide -> H+ + ADP + Lipid IV(A)  (cytosol)